Heparin biosynthesis in Anopheles darlingi

Class: Glycan metabolism. Proteins placed by automatic annotation (unreviewed entries).

Member: heparosan-N-sulfate-glucuronate 5-epimerase (EC 5.1.3.17). Genes: ADAC007203 (W5J9K2)
  [heparosan-N-sulfate](n) = [heparan-N-sulfate](n) [RHEA:20197]
Other members. Genes: ADAC006344 (W5JGQ7)
